DTTP biosynthesis in Mesorhizobium prunaredense

Class: Pyrimidine metabolism. Proteins placed by automatic annotation (unreviewed entries).

Member: thymidylate synthase (EC 2.1.1.45). Genes: thyA (BQ8794_70469, A0A1R3VHY6)
  dUMP + (6R)-5,10-methylene-5,6,7,8-tetrahydrofolate = 7,8-dihydrofolate + dTMP [RHEA:12104]
